Creatine biosynthesis in Orycteropus afer afer

Class: Amine and polyamine biosynthesis. Proteins placed by automatic annotation (unreviewed entries).

Sub-pathway: creatine from L-arginine and glycine
Step 1 of 2: glycine amidinotransferase (EC 2.1.4.1). Genes: GATM (A0A8B6ZCN3)
  L-arginine + glycine = guanidinoacetate + L-ornithine [RHEA:13201]
  beta-alanine + L-arginine = 3-guanidinopropanoate + L-ornithine [RHEA:75943]
  4-aminobutanoate + L-arginine = 4-guanidinobutanoate + L-ornithine [RHEA:75939]
  taurine + L-arginine = taurocyamine + L-ornithine [RHEA:75947]
Step 2 of 2: guanidinoacetate N-methyltransferase (EC 2.1.1.2). Genes: GAMT (A0A8B7AYV4)
  guanidinoacetate + S-adenosyl-L-methionine = creatine + S-adenosyl-L-homocysteine + H(+) [RHEA:10656]
